One subsystem of AGORA2 Anaerostipes caccae ERR171259, a genome-scale metabolic model of Anaerostipes caccae ERR171259, version 2.01: 17 reactions and 11 genes.

reaction | equation | compartment | EC | gene rule | PMID
DCMP Deaminase | dCMP + Water + proton ⇌ dUMP + Ammonium | cytosol | 3.5.4.12 | ERR171259.contigs.RAST.CDS.689 | -
5-Nucleotidase (dUMP) | dUMP + Water → Deoxyuridine + hydrogenphosphate | cytosol | 3.1.3.5, 3.1.3.89 | ERR171259.contigs.RAST.CDS.2318 | -
Dihydropyrimidinase (5, 6-Dihydrouracil) | 5,6-dihydrouracil + Water → N-carbamoyl-beta-alaninate + proton | cytosol | 3.5.2.2 | ERR171259.contigs.RAST.CDS.3047 or ERR171259.contigs.RAST.CDS.3103 | -
B-Ureidopropionase | N-carbamoyl-beta-alaninate + Water + 2 proton → beta-alanine + Carbon dioxide + Ammonium | cytosol | 3.5.1.6 | ERR171259.contigs.RAST.CDS.3050 | -
Dihydropyrimidinase (Dihydrothymine) | 5,6-dihydrothymine + Water → 3-Ureidoisobutyrate + proton | cytosol | 3.5.2.2 | ERR171259.contigs.RAST.CDS.3047 or ERR171259.contigs.RAST.CDS.3103 | -
Beta-Ureidopropionase (D-3-Amino-Isobutanoate Forming) | 3-Ureidoisobutyrate + Water + 2 proton → D-3-Amino-isobutanoate + Carbon dioxide + Ammonium | cytosol | - | ERR171259.contigs.RAST.CDS.3050 | -
Dihydrothymin Dehydrogenase (NADP) | 5,6-dihydrothymine + Nicotinamide adenine dinucleotide phosphate ⇌ proton + Nicotinamide adenine dinucleotide phosphate - reduced + Thymine | cytosol | 1.3.1.2 | ERR171259.contigs.RAST.CDS.3046 | -
dihydrouracil dehydrogenase (NADP) irreversible | 5,6-dihydrouracil + Nicotinamide adenine dinucleotide phosphate → proton + Nicotinamide adenine dinucleotide phosphate - reduced + uracil | cytosol | - | ERR171259.contigs.RAST.CDS.3046 | -
Pyrimidine-Nucleoside Phosphorylase (Uracil) | hydrogenphosphate + Uridine ⇌ alpha-D-Ribose 1-phosphate + uracil | cytosol | 2.4.2.2, 2.4.2.3 | ERR171259.contigs.RAST.CDS.2952 or (ERR171259.contigs.RAST.CDS.1736 or ERR171259.contigs.RAST.CDS.2472) | -
pyrimidine nucleoside phosphorylase cytosine | cytosine + alpha-D-Ribose 1-phosphate ⇌ Cytidine + hydrogenphosphate | cytosol | 2.4.2.2 | ERR171259.contigs.RAST.CDS.2952 | -
Cytidine Deaminase | Cytidine + Water + proton → Ammonium + Uridine | cytosol | 3.5.4.5 | ERR171259.contigs.RAST.CDS.289 | -
DUTP Diphosphatase | dUTP + Water → dUMP + proton + Diphosphate | cytosol | 3.6.1.-, 3.6.1.23, 3.6.1.9 | ERR171259.contigs.RAST.CDS.2943 | -
5-Nucleotidase (UMP) | Water + UMP → hydrogenphosphate + Uridine | cytosol | 3.1.3.5 | ERR171259.contigs.RAST.CDS.2318 | -
5-Nucleotidase (dCMP) | dCMP + Water → Deoxycytidine + hydrogenphosphate | cytosol | 3.1.3.5, 3.1.3.89 | ERR171259.contigs.RAST.CDS.2318 | -
Deoxycytidine Deaminase | Deoxycytidine + Water + proton → Deoxyuridine + Ammonium | cytosol | 3.5.4.5 | ERR171259.contigs.RAST.CDS.289 | -
5-Nucleotidase (CMP) | CMP + Water → Cytidine + hydrogenphosphate | cytosol | 3.1.3.5, 3.1.3.91 | ERR171259.contigs.RAST.CDS.2318 | -
5-Nucleotidase (dTMP) | dTMP + Water → hydrogenphosphate + Thymidine | cytosol | 3.1.3.35, 3.1.3.5, 3.1.3.89 | ERR171259.contigs.RAST.CDS.2318 | -

Genes: ERR171259.contigs.RAST.CDS.3050, ERR171259.contigs.RAST.CDS.289, ERR171259.contigs.RAST.CDS.689, ERR171259.contigs.RAST.CDS.3047, ERR171259.contigs.RAST.CDS.3103, ERR171259.contigs.RAST.CDS.3046, ERR171259.contigs.RAST.CDS.2943, ERR171259.contigs.RAST.CDS.2318, ERR171259.contigs.RAST.CDS.2952, ERR171259.contigs.RAST.CDS.1736, ERR171259.contigs.RAST.CDS.2472

Subsystem: Pyrimidine catabolism